Glutathione metabolism in Oceanihabitans sediminis

Class: Sulfur metabolism. Proteins placed by automatic annotation (unreviewed entries).

Member: glutathione gamma-glutamate hydrolase (EC 3.4.19.13); gamma-glutamyltransferase (EC 2.3.2.2). Genes: ggt (DU428_11560, A0A368P1W9)
  glutathione + H2O = L-cysteinylglycine + L-glutamate [RHEA:28807]
  an N-terminal (5-L-glutamyl)-[peptide] + an alpha-amino acid = 5-L-glutamyl amino acid + an N-terminal L-alpha-aminoacyl-[peptide] [RHEA:23904]
  an S-substituted glutathione + H2O = an S-substituted L-cysteinylglycine + L-glutamate [RHEA:59468]
